Glycerophospholipid metabolism in Elizabethkingia meningoseptica
Subsystem of 238.47 (emmamglass/ProbioticsAndWomensHealth), a genome-scale metabolic model of Elizabethkingia meningoseptica. It holds 19 reactions and 23 genes.
The model file names no subsystems; reactions are grouped by the subsystem or pathway that their identifiers have in BiGG, VMH, KEGG or MetaCyc, so a group may be only a fragment of its pathway.
Identifiers like emg:BBD33_02460 are KEGG genes, often of other species, which seem to stand in for this genome's matching genes.

reaction | equation | compartment | EC | gene rule | PMID
Phsophatidyl-L-serine carboxy-lyase | ps_BS + H+ ⇌ Phosphatidylethanolamine + CO2 | cytosol | 4.1.1.65 | emg:BBD33_02460 or lbl:LBL_1850 | -
Phosphatidylethanolamine Ethanolaminephosphohydrolase | H2O + Phosphatidylethanolamine ⇌ Phosphoethanolamine + 1,2-Diacyl-sn-glycerol + H+ | cytosol | 3.1.4.3 | emg:BBD33_10505 | -
Phosphatidylglycerol cholinephosphohydrolase | Phosphatidylglycerol + H2O ⇌ H+ + Glycerol-3-phosphate + 1,2-Diacyl-sn-glycerol | cytosol | 3.1.4.3 | emg:BBD33_10505 | -
RXN-6841 | Glycerol-3-phosphate + FAD ⇌ Glycerone-phosphate + FADH2 | cytosol | 1.1.5.3, 1.1.99.5 | cbk:CLL_A1044 or emg:BBD33_10480 | -
1.1.1.8-RXN | NAD + Glycerol-3-phosphate ⇌ NADH + H+ + Glycerone-phosphate | cytosol | 1.1.1.8, 1.1.1.94 | emg:BBD33_15225 | -
Glycerol-3-Phosphate Dehydrogenase (Nad(P)+)-(Nadp) | NADP + Glycerol-3-phosphate ⇌ NADPH + H+ + Glycerone-phosphate | cytosol | 1.1.1.94 | emg:BBD33_15225 | -
CTP:sn-glycerol-3-phosphate cytidylyltransferase | CTP + Glycerol-3-phosphate ⇌ CDPglycerol + PPi | cytosol | 2.7.7.39 | emg:BBD33_06915 | -
CDPdiacylglycerol:sn-glycerol-3-phosphate 3-phosphatidyltransferase | Glycerol-3-phosphate + CDP-diacylglycerol ⇌ Phosphatidylglycerophosphate + CMP + H+ | cytosol | 2.7.8.5 | emg:BBD33_06520 | -
Phosphatidylglycerophosphate phosphohydrolase | H2O + Phosphatidylglycerophosphate ⇌ Phosphate + Phosphatidylglycerol | cytosol | 3.1.3.27 | emg:BBD33_13940 | -
cardiolipin synthase | 2 Phosphatidylglycerol ⇌ Cardiolipin + Glycerol | cytosol | 2.7.8.- | xph:XppCFBP6546_13635 or emg:BBD33_14660 | -
CTP:phosphatidate cytidyltransferase | 1,2-diacyl-sn-glycerol 3-phosphate + CTP ⇌ CDP-diacylglycerol + PPi | cytosol | 2.7.7.41 | emg:BBD33_02465 | -
L-2-Lysophosphatidylethanolamine aldehydohydrolase | L-1-Lysophosphatidylethanolamine + H2O ⇌ Carboxylic acid + H+ + Glycerophosphoethanolamine | cytosol | 3.1.1.5 | dal:Dalk_2094 or gai:IMCC3135_25225 or aym:YM304_37040 | -
1-Acyl-sn-glycero-3-phosphoethanolamine aldehydohydrolase | L-2-Lysophosphatidylethanolamine + H2O ⇌ Carboxylic acid + H+ + Glycerophosphoethanolamine | cytosol | 3.1.1.5 | dal:Dalk_2094 or gai:IMCC3135_25225 or tpty:NCTC11468_01450 or aym:YM304_37040 | -
2-Lysophosphatidylcholine Acylhydrolase | 2-Lysolecithin + H2O ⇌ Carboxylic acid + H+ + Glycerophosphocholine | cytosol | 3.1.1.5 | dal:Dalk_2094 or gai:IMCC3135_25225 or tpty:NCTC11468_01450 or aym:YM304_37040 | -
Sn-Glycero-3-Phosphocholine Glycerophosphohydrolase | Glycerophosphocholine + H2O → Choline + H+ + Glycerol-3-phosphate | cytosol | 3.1.4.2, 3.1.4.46 | elz:FCS00_08405 or elb:VO54_02107 or emg:BBD33_10580 or euz:DVS28_a5011 or emg:BBD33_14065 | -
Acetylcholine aectylhydrolase | Acetylcholine + H2O ⇌ Acetate + H+ + Choline | cytosol | 3.1.1.7, 3.1.1.8 | lwa:SAMEA4504053_2929 | -
2-Acyl-sn-glycero-3-phosphocholine acylhydrolase | 3-Lysolecithin + H2O ⇌ Fatty acid + H+ + Glycerophosphocholine | cytosol | 3.1.1.5 | dal:Dalk_2094 or gai:IMCC3135_25225 or aym:YM304_37040 | -
Glycerophosphodiester phosphodiesterase (Glycerophosphoethanolamine) | Glycerophosphoethanolamine + H2O → Aminoethanol + H+ + Glycerol-3-phosphate | cytosol | 3.1.4.2, 3.1.4.46 | elz:FCS00_08405 or elb:VO54_02107 or emg:BBD33_10580 or euz:DVS28_a5011 or emg:BBD33_14065 | -
Geranylgeranyl Diphosphate:Sn-3-O-(Geranylgeranyl)Glycerol 1-Phosphate Geranylgeranyltransferase | Geranylgeranyl diphosphate + sn-3-O-(Geranylgeranyl)glycerol 1-phosphate → 2,3-Bis-O-(geranylgeranyl)glycerol 1-phosphate + PPi + H+ | cytosol | 2.5.1.42 | emg:BBD33_12660 | -

Genes: cbk:CLL_A1044, emg:BBD33_10480, elz:FCS00_08405, elb:VO54_02107, emg:BBD33_10580, euz:DVS28_a5011, emg:BBD33_14065, emg:BBD33_02460, lbl:LBL_1850, emg:BBD33_10505, emg:BBD33_02465, dal:Dalk_2094, gai:IMCC3135_25225, aym:YM304_37040, tpty:NCTC11468_01450, emg:BBD33_15225, lwa:SAMEA4504053_2929, emg:BBD33_12660, emg:BBD33_06915, xph:XppCFBP6546_13635, emg:BBD33_14660, emg:BBD33_06520, emg:BBD33_13940